MapMan bin: Protein biosynthesis > ribosome biogenesis > small ribosomal subunit (SSU) > SSU proteome > component RPS29
Species: Eragrostis curvula
Database: MapMan bin assignment (PLAZA 5.0)
Identifier: 17.1.3.1.31
Parent bin: Protein biosynthesis > ribosome biogenesis > small ribosomal subunit (SSU) > SSU proteome

Genes assigned to this bin (4):
EJB05_01430, EJB05_04264, EJB05_26397, EJB05_55671
